Carbon fixation in photosynthetic organisms - Roseovarius faecimaris
KEGG pathway rom00710
Organism: Roseovarius faecimaris (Prokaryotes > Bacteria > Alphaproteobacteria > Roseovarius)
The steps and any description are KEGG's general ones. This genome's genes are matched to them by orthology.
Class: Metabolism > Energy metabolism

CAM (Crassulacean acid metabolism), light (module M00169, complete in this genome)
Step 1: (S)-Malate <=> Pyruvate + CO2. (S)-Malate + NADP+ <=> Pyruvate + CO2 + NADPH + H+ (R00216, EC 1.1.1.40). Catalysed by malate dehydrogenase (oxaloacetate-decarboxylating)(NADP+): EI983_18435, EI983_13095.
Step 2: Pyruvate => Phosphoenolpyruvate. ATP + Pyruvate + Orthophosphate <=> AMP + Phosphoenolpyruvate + Diphosphate (R00206, EC 2.7.9.1). Catalysed by pyruvate, orthophosphate dikinase: EI983_05240.

Reductive pentose phosphate cycle (Calvin cycle) (module M00165, partly present)
Step 1: CO2 + D-Ribulose 1,5-bisphosphate => 3-Phospho-D-glycerate. Reaction R00024. No gene is listed for this step.
Step 2: 3-Phospho-D-glycerate => 3-Phospho-D-glyceroyl phosphate. ATP + 3-Phospho-D-glycerate <=> ADP + 3-Phospho-D-glyceroyl phosphate (R01512, EC 2.7.2.3). Catalysed by phosphoglycerate kinase: EI983_10835.
Step 3: 3-Phospho-D-glyceroyl phosphate => D-Glyceraldehyde 3-phosphate. D-Glyceraldehyde 3-phosphate + Orthophosphate + NAD+ <=> 3-Phospho-D-glyceroyl phosphate + NADH + H+ (R01061, EC 1.2.1.12). Catalysed by glyceraldehyde 3-phosphate dehydrogenase (phosphorylating): EI983_06375, gap (EI983_10575), gap (EI983_10595).
Step 4: D-Glyceraldehyde 3-phosphate <=> Glycerone phosphate (R01015, EC 5.3.1.1). Catalysed by triosephosphate isomerase (TIM): EI983_10475.
Step 5: D-Glyceraldehyde 3-phosphate + Glycerone phosphate => D-Fructose 1,6-bisphosphate. D-Fructose 1,6-bisphosphate <=> Glycerone phosphate + D-Glyceraldehyde 3-phosphate (R01068, EC 4.1.2.13). Catalysed by fructose-bisphosphate aldolase, class I: EI983_10855.
Step 6: D-Fructose 1,6-bisphosphate => D-Fructose 6-phosphate. D-Fructose 1,6-bisphosphate + H2O <=> D-Fructose 6-phosphate + Orthophosphate (R00762, EC 3.1.3.11). Catalysed by fructose-1,6-bisphosphatase II / sedoheptulose-1,7-bisphosphatase: glpX (EI983_12555).
Step 7: D-Fructose 6-phosphate + D-Glyceraldehyde 3-phosphate <=> D-Erythrose 4-phosphate + D-Xylulose 5-phosphate (R01067, EC 2.2.1.1). Catalysed by transketolase: tkt (EI983_10555).
Step 8: D-Erythrose 4-phosphate + Glycerone phosphate => Sedoheptulose 1,7-bisphosphate. Sedoheptulose 1,7-bisphosphate <=> Glycerone phosphate + D-Erythrose 4-phosphate (R01829, EC 4.1.2.13). Catalysed by fructose-bisphosphate aldolase, class I: EI983_10855.
Step 9: From the product of step 7: D-Erythrose 4-phosphate + D-Fructose 6-phosphate => Sedoheptulose 7-phosphate + D-Glyceraldehyde 3-phosphate. Sedoheptulose 7-phosphate + D-Glyceraldehyde 3-phosphate <=> D-Erythrose 4-phosphate + D-Fructose 6-phosphate (R08575, EC 2.2.1.2). Catalysed by transaldolase: fsa (EI983_13840).
Step 10: From the product of step 8: Sedoheptulose 1,7-bisphosphate => Sedoheptulose 7-phosphate. Sedoheptulose 1,7-bisphosphate + H2O <=> Sedoheptulose 7-phosphate + Orthophosphate (R01845, EC 3.1.3.11, 3.1.3.37). Catalysed by fructose-1,6-bisphosphatase II / sedoheptulose-1,7-bisphosphatase: glpX.
Step 11: Sedoheptulose 7-phosphate + D-Glyceraldehyde 3-phosphate <=> D-Ribose 5-phosphate + D-Xylulose 5-phosphate (R01641, EC 2.2.1.1). Catalysed by transketolase: tkt.
Step 12: D-Ribose 5-phosphate <=> D-Ribulose 5-phosphate (R01056, EC 5.3.1.6). Catalysed by ribose 5-phosphate isomerase A: rpiA (EI983_16455).
Step 13: From the product of step 11: D-Xylulose 5-phosphate => D-Ribulose 5-phosphate. D-Ribulose 5-phosphate <=> D-Xylulose 5-phosphate (R01529, EC 5.1.3.1). Catalysed by ribulose-phosphate 3-epimerase: EI983_17370.
Step 14: D-Ribulose 5-phosphate => D-Ribulose 1,5-bisphosphate. Reaction R01523. No gene is listed for this step.

Further reactions
  Oxaloacetate => (S)-Malate. (S)-Malate + NAD+ <=> Oxaloacetate + NADH + H+ (R00342, EC 1.1.1.37). Catalysed by malate dehydrogenase: mdh (EI983_02885).
  Oxaloacetate => Phosphoenolpyruvate. ATP + Oxaloacetate <=> ADP + Phosphoenolpyruvate + CO2 (R00341, EC 4.1.1.49). Catalysed by phosphoenolpyruvate carboxykinase (ATP): EI983_14240.

Modules complete in this genome
  CAM (Crassulacean acid metabolism), light (M00169)
